A KEGG organism pathway
Organism: Yersinia entomophaga (Prokaryotes > Bacteria > Enterobacteria > Yersinia)
Derived from the reference map by orthology, which does not show that the pathway is active here.

[Reactions]
  Cyclohexane-1-carboxylate => trans-4-Hydroxycyclohexanecarboxylate. Cyclohexane-1-carboxylate + 2 Reduced ferredoxin + Oxygen + 2 H+ <=> trans-4-Hydroxycyclohexanecarboxylate + 2 Oxidized ferredoxin + H2O (R13327, EC 1.14.15.40). Catalysed by ferredoxin, 2Fe-2S: PL78_15475.
  2-Hydroxymuconate <=> gamma-Oxalocrotonate (R03966, EC 5.3.2.6). Catalysed by 4-oxalocrotonate tautomerase: PL78_11950.
  3-Oxoadipyl-CoA => Succinyl-CoA + Acetyl-CoA. Succinyl-CoA + Acetyl-CoA <=> CoA + 3-Oxoadipyl-CoA (R00829, EC 2.3.1.16). Catalysed by acetyl-CoA acyltransferase: PL78_16370, fadA (PL78_07010).
  3-Hydroxypimeloyl-CoA => 3-Oxopimeloyl-CoA. 3-Hydroxypimeloyl-CoA + NAD+ <=> 3-Oxopimeloyl-CoA + NADH + H+ (R05305, EC 1.1.1.35). Catalysed by 3-hydroxyacyl-CoA dehydrogenase / enoyl-CoA hydratase / 3-hydroxybutyryl-CoA epimerase: fadJ (PL78_16375); 3-hydroxyacyl-CoA dehydrogenase / enoyl-CoA hydratase / 3-hydroxybutyryl-CoA epimerase / enoyl-CoA isomerase: fadB (PL78_07005).
  3-Oxopimeloyl-CoA => Glutaryl-CoA. 3-Oxopimeloyl-CoA + CoA <=> Glutaryl-CoA + Acetyl-CoA (R05586, EC 2.3.1.16). Catalysed by acetyl-CoA acyltransferase: PL78_16370, fadA.
  Crotonoyl-CoA => (S)-3-Hydroxybutanoyl-CoA. (S)-3-Hydroxybutanoyl-CoA <=> Crotonoyl-CoA + H2O (R03026, EC 4.2.1.17). Catalysed by 3-hydroxyacyl-CoA dehydrogenase / enoyl-CoA hydratase / 3-hydroxybutyryl-CoA epimerase: fadJ; 3-hydroxyacyl-CoA dehydrogenase / enoyl-CoA hydratase / 3-hydroxybutyryl-CoA epimerase / enoyl-CoA isomerase: fadB.
  Acetoacetyl-CoA => Acetyl-CoA. 2 Acetyl-CoA <=> CoA + Acetoacetyl-CoA (R00238, EC 2.3.1.16). Catalysed by acetyl-CoA acyltransferase: PL78_16370, fadA.

Name of this pathway: Benzoate degradation - Yersinia entomophaga
KEGG pathway yeg00362
Class: Metabolism > Xenobiotics biodegradation and metabolism
